Organism: Hyalella azteca. Proteins placed by automatic annotation (unreviewed entries).

Member: glutamate synthase (NADH) (EC 1.4.1.14). Genes: LOC108678918 (A0A8B7P9S2)
  2 L-glutamate + NAD(+) = L-glutamine + 2-oxoglutarate + NADH + H(+) [RHEA:13753]

Pathway: nitrogen metabolism (energy metabolism) in Hyalella azteca.
